Pentose phosphate pathway in Nonomuraea wenchangensis

Class: Carbohydrate degradation. Proteins placed by automatic annotation (unreviewed entries).

Sub-pathway: D-glyceraldehyde 3-phosphate and beta-D-fructose 6-phosphate from D-ribose 5-phosphate and D-xylulose 5-phosphate (non-oxidative stage)
Step 2 of 3: transaldolase (EC 2.2.1.2). Genes: tal (SAMN05421811_11060, A0A1I0KXN4), tal (SAMN05421811_1225, A0A1I0LSA0)
  D-sedoheptulose 7-phosphate + D-glyceraldehyde 3-phosphate = D-erythrose 4-phosphate + beta-D-fructose 6-phosphate [RHEA:17053]

Sub-pathway: D-ribulose 5-phosphate from D-glucose 6-phosphate (oxidative stage)
Step 1 of 3: glucose-6-phosphate dehydrogenase (NADP(+)) (EC 1.1.1.49); glucose-6-phosphate dehydrogenase [NAD(P)(+)] (EC 1.1.1.363). Genes: zwf (SAMN05421811_11058, A0A1I0KXM6), zwf (SAMN05421811_123112, A0A1I0LR98)
  D-glucose 6-phosphate + NADP(+) = 6-phospho-D-glucono-1,5-lactone + NADPH + H(+) [RHEA:15841]
Step 2 of 3: 6-phosphogluconolactonase (EC 3.1.1.31). Genes: pgl (SAMN05421811_11056, A0A1I0KXL7)
  6-phospho-D-glucono-1,5-lactone + H2O = 6-phospho-D-gluconate + H(+) [RHEA:12556]
Step 3 of 3: phosphogluconate dehydrogenase (NADP(+)-dependent, decarboxylating) (EC 1.1.1.44). Genes: SAMN05421811_107242 (A0A1I0KBE6)
  6-phospho-D-gluconate + NADP(+) = D-ribulose 5-phosphate + CO2 + NADPH [RHEA:10116]
